TCA cycle in Limnobaculum parvum HYN0051

Genome GCF_003096015.2 (Gammaproteobacteria); 14 of 16 orthologous groups present.

- GltA, Citrate synthase (COG0372; EC 2.3.3.16): HYN51_RS09180 (WP_108899759.1, 433 aa)
- AcnA, Aconitase A (COG1048; EC 4.2.1.3): HYN51_RS12600 (WP_108900348.1, 890 aa)
- AcnB, Aconitase B (COG1049; EC 4.2.1.3): HYN51_RS11380 (WP_108900130.1, 866 aa)
- Icd, Isocitrate dehydrogenase (COG0538; EC 1.1.1.42): HYN51_RS06375 (WP_108899249.1, 417 aa)
- LeuB, Isocitrate dehydrogenase (COG0473; EC 1.1.1.42): HYN51_RS11630 (WP_108900177.1, 363 aa)
- SucA, 2-oxoglutarate dehydrogenase complex, dehydrogenase (E1) component (COG0567; EC 1.2.4.2): HYN51_RS09175 (WP_108899758.1, 936 aa)
- SucD, Succinyl-CoA synthetase, alpha subunit (COG0074; EC 6.2.1.5): HYN51_RS02885 (WP_108901465.1, 518 aa), HYN51_RS08665 (WP_108899669.1, 555 aa), HYN51_RS09160 (WP_108899755.1, 301 aa)
- SucC, Succinyl-CoA synthetase, beta subunit (COG0045; EC 6.2.1.5): HYN51_RS09165 (WP_108899756.1, 390 aa)
- SdhA, Succinate dehydrogenase, flavoprotein subunit (COG1053; EC 1.3.5.1): HYN51_RS00920 (WP_108901132.1, 602 aa)
- SdhB/FrdB, Succinate dehydrogenase, Fe-S protein subunit (COG0479; EC 1.3.5.1): HYN51_RS00915 (WP_108901131.1, 244 aa)
- TtdA, Fumarate hydratase class I, N-terminal domain (COG1951; EC 4.2.1.2): HYN51_RS15005 (WP_108900757.1, 539 aa)
- FumA, Fumarate hydratase class I, C-terminal domain (COG1838; EC 4.2.1.2): HYN51_RS15005 (WP_108900757.1, 539 aa)
- FumC, Fumarase hydratase, class II (COG0114; EC 4.2.1.2): HYN51_RS07435 (WP_108899444.1, 465 aa)
- Mdh, Malate dehydrogenase (COG0039; EC 1.1.1.37): HYN51_RS01785 (WP_108901272.1, 312 aa)
Not found in this genome: IcdM (COG2838), AllD (COG2055)
